Lacto-N-neotetraose biosynthesis in Dechloromonas denitrificans

Class: Glycan metabolism. Proteins placed by automatic annotation (unreviewed entries).

Other members. Genes: AT959_07695 (A0A133XKQ7), AT959_07700 (A0A133XKQ9)
